EMBL GEMs Streptomyces thermolilacinus SPC6: Pyruvate metabolism
Organism: Streptomyces thermolilacinus SPC6
10 reactions and 8 genes.
The model file names no subsystems; reactions are grouped by the subsystem or pathway that their identifiers have in BiGG, VMH, KEGG or MetaCyc, so a group may be only a fragment of its pathway.

reaction | equation | compartment | EC | gene rule | PMID
ACKr: Acetate kinase | Acetate + ATP <=> Acetyl phosphate + ADP | cytosol | 2.7.2.15 | WP_023586484.1 | -
PTAr: Phosphotransacetylase | Acetyl-CoA + Phosphate <=> Acetyl phosphate + CoA | cytosol | 2.3.1.8 | WP_023586483.1 | -
ACS: Acetyl-CoA synthetase | Acetate + ATP + CoA => Acetyl-CoA + AMP + Diphosphate | cytosol | 6.2.1.1 | WP_023587346.1 or WP_023589736.1 | -
ALCD2x: Alcohol dehydrogenase (ethanol) | Ethanol + NAD+ <=> Acetaldehyde + H+ + NADH | cytosol | 1.1.1.71 | WP_023589454.1 | -
ALR3: Aldose reductase (acetol) | Acetol + H+ + NADPH => (S)-Propane-1,2-diol + NADP+ | cytosol | - | - | -
LacR: Lactate racemase | L-Lactate <=> D-Lactate | cytosol | 5.1.2.1 | - | -
LALDO: D-Lactaldehyde NAD+ oxidoreductase (glutathione-formylating) | Reduced glutathione + D-Lactaldehyde + NAD+ <=> H+ + (R)-S-Lactoylglutathione + NADH | cytosol | - | WP_023589454.1 | -
OAADC: Oxaloacetate decarboxylase | H+ + Oxaloacetate => CO2 + Pyruvate | cytosol | 4.1.1.3 | WP_023588945.1 | -
PFOR: Pyruvate flavodoxin oxidoreductase | CoA + H+ + Pyruvate + Flavodoxin (oxidized) - obsolete => Acetyl-CoA + CO2 + Flavodoxin (reduced) - obsolete | cytosol | 1.2.7.-, 1.2.7.1 | WP_023589524.1 and WP_023590168.1 | -
PYRDC: Pyruvate decarboxylase | H+ + Pyruvate => Acetaldehyde + CO2 | cytosol | 4.1.1.1 | WP_023589454.1 | -